Organism: Helianthus annuus
Source: MapMan bin assignment (PLAZA 5.0)

Genes assigned to this bin (2):
- HanXRQChr05g0140121
- HanXRQChr09g0276341

MapMan bin: Protein homeostasis > ubiquitin-proteasome system > ubiquitin-fold protein deconjugation > ubiquitin deconjugation > UBP deubiquitinase activities > deubiquitinase (UBP6-7)
Identifier: 19.2.3.1.1.4
Parent bin: Protein homeostasis > ubiquitin-proteasome system > ubiquitin-fold protein deconjugation > ubiquitin deconjugation > UBP deubiquitinase activities
